Cell wall organisation > lignin > monolignol conjugation and polymerization > lignin peroxidase
Allium sativum, MapMan bin assignment (PLAZA 5.0)

Identifier: 21.6.2.3
Parent bin: Cell wall organisation > lignin > monolignol conjugation and polymerization

Genes assigned to this bin (5):
Asa1G00531, Asa8G05419, Asa3G01347, Asa8G05423, Asa8G05416
